Organism: Kozakia baliensis. Proteins placed by automatic annotation (unreviewed entries).

Member: starch synthase (EC 2.4.1.21). Genes: glgA (A0U89_01215, A0A1D8UWI4)
  [(1->4)-alpha-D-glucosyl](n) + ADP-alpha-D-glucose = [(1->4)-alpha-D-glucosyl](n+1) + ADP + H(+) [RHEA:18189]
Other members. Genes: glgB (A0U89_01210, A0A1D8UR39)

Pathway: glycogen biosynthesis (glycan biosynthesis) in Kozakia baliensis.
